A KEGG organism pathway
Organism: Paralcaligenes sp. KSB-10 (Prokaryotes > Bacteria > Betaproteobacteria > Paralcaligenes)
Projected from a reference pathway through KEGG orthologs, so not all of it need apply to this organism.

[Reaction sequence 1]
1) D-Fructose 6-phosphate => D-Glucosamine 6-phosphate. L-Glutamine + D-Fructose 6-phosphate <=> L-Glutamate + D-Glucosamine 6-phosphate (R00768, EC 2.6.1.16). Catalysed by glutamine---fructose-6-phosphate transaminase (isomerizing): glmS (LSG25_13995).
2) D-Glucosamine 6-phosphate <=> alpha-D-Glucosamine 1-phosphate. alpha-D-Glucosamine 1-phosphate <=> D-Glucosamine 6-phosphate (R02060, EC 5.4.2.10). Catalysed by phosphoglucosamine mutase: glmM (LSG25_07500).
3) alpha-D-Glucosamine 1-phosphate => N-Acetyl-alpha-D-glucosamine 1-phosphate. Acetyl-CoA + alpha-D-Glucosamine 1-phosphate <=> CoA + N-Acetyl-alpha-D-glucosamine 1-phosphate (R05332, EC 2.3.1.157). Catalysed by bifunctional UDP-N-acetylglucosamine pyrophosphorylase / glucosamine-1-phosphate N-acetyltransferase: glmU (LSG25_17440).
4) N-Acetyl-alpha-D-glucosamine 1-phosphate => UDP-N-acetyl-alpha-D-glucosamine. UTP + N-Acetyl-alpha-D-glucosamine 1-phosphate <=> Diphosphate + UDP-N-acetyl-alpha-D-glucosamine (R00416, EC 2.7.7.23). Catalysed by bifunctional UDP-N-acetylglucosamine pyrophosphorylase / glucosamine-1-phosphate N-acetyltransferase: glmU.
5) UDP-N-acetyl-alpha-D-glucosamine => UDP-N-acetyl-3-(1-carboxyvinyl)-D-glucosamine. Phosphoenolpyruvate + UDP-N-acetyl-alpha-D-glucosamine <=> UDP-N-acetyl-3-(1-carboxyvinyl)-D-glucosamine + Orthophosphate (R00660, EC 2.5.1.7). Catalysed by UDP-N-acetylglucosamine 1-carboxyvinyltransferase: murA (LSG25_14675).
6) UDP-N-acetyl-3-(1-carboxyvinyl)-D-glucosamine => UDP-N-acetylmuramate. UDP-N-acetylmuramate + NAD+ <=> UDP-N-acetyl-3-(1-carboxyvinyl)-D-glucosamine + NADH + H+ (R03191, EC 1.3.1.98). Catalysed by UDP-N-acetylmuramate dehydrogenase: murB (LSG25_10095). Alternatively: UDP-N-acetylmuramate + NADP+ <=> UDP-N-acetyl-3-(1-carboxyvinyl)-D-glucosamine + NADPH + H+ (R03192, EC 1.3.1.98). Catalysed by UDP-N-acetylmuramate dehydrogenase: murB.

[Reaction sequence 2]
1) 1,6-Anhydro-N-acetyl-beta-muramate => N-Acetylmuramic acid 6-phosphate. ATP + 1,6-Anhydro-N-acetyl-beta-muramate + H2O <=> ADP + N-Acetylmuramic acid 6-phosphate (R12755, EC 2.7.1.170). Catalysed by anhydro-N-acetylmuramic acid kinase: LSG25_11790.
2) N-Acetylmuramic acid 6-phosphate => N-Acetylmuramate. N-Acetylmuramic acid 6-phosphate + H2O <=> N-Acetylmuramate + Orthophosphate (R11785, EC 3.1.3.105). Catalysed by N-acetyl-D-muramate 6-phosphate phosphatase: gph (LSG25_04605).
3) N-Acetylmuramate => N-Acetylmuramic acid alpha-1-phosphate. N-Acetylmuramate + ATP <=> N-Acetylmuramic acid alpha-1-phosphate + ADP (R11024, EC 2.7.1.221). Catalysed by N-acetylmuramate 1-kinase: LSG25_07945.
4) N-Acetylmuramic acid alpha-1-phosphate => UDP-N-acetylmuramate. N-Acetylmuramic acid alpha-1-phosphate + UTP <=> UDP-N-acetylmuramate + Diphosphate (R11025, EC 2.7.7.99). Catalysed by N-acetyl-alpha-D-muramate 1-phosphate uridylyltransferase: LSG25_07950.

[Reaction sequence 3 (genes listed for only part of it)]
1) alpha-D-Glucose => alpha-D-Glucose 6-phosphate. Reaction R01786 or R02189. No gene is listed for this step.
2) alpha-D-Glucose 6-phosphate <=> D-Glucose 1-phosphate. D-Glucose 1-phosphate <=> alpha-D-Glucose 6-phosphate (R00959, EC 5.4.2.2). Catalysed by phosphoglucomutase: pgm (LSG25_02755); phosphomannomutase / phosphoglucomutase: LSG25_19330.
3) D-Glucose 1-phosphate <=> UDP-glucose. UTP + D-Glucose 1-phosphate <=> Diphosphate + UDP-glucose (R00289, EC 2.7.7.9). Catalysed by UTP--glucose-1-phosphate uridylyltransferase: galU (LSG25_14180).

[Further reactions]
  D-Mannose 6-phosphate <=> D-Mannose 1-phosphate (R01818, EC 5.4.2.8). Catalysed by phosphomannomutase / phosphoglucomutase: LSG25_19330.
  UDP-glucose <=> UDP-alpha-D-galactose (R00291, EC 5.1.3.2). Catalysed by UDP-glucose 4-epimerase: galE (LSG25_16715).
  UDP-N-acetyl-alpha-D-glucosamine <=> UDP-N-acetyl-D-galactosamine (R00418, EC 5.1.3.7). Catalysed by UDP-N-acetylglucosamine/UDP-N-acetyl-alpha-D-glucosaminouronate 4-epimerase: LSG25_19300.
  N-Acetyl-D-glucosamine => N-Acetyl-alpha-D-glucosamine 1-phosphate. N-Acetyl-D-glucosamine + ATP <=> N-Acetyl-alpha-D-glucosamine 1-phosphate + ADP (R08968, EC 2.7.1.162, 2.7.1.-). Catalysed by N-acetylmuramate 1-kinase: LSG25_07945.
  Chitobiose => N-Acetyl-D-glucosamine. Chitobiose + H2O <=> 2 N-Acetyl-D-glucosamine (R00022, EC 3.2.1.52). Catalysed by beta-N-acetylhexosaminidase: nagZ (LSG25_04400).
  alpha-D-Glucose 6-phosphate <=> beta-D-Fructose 6-phosphate (R02740, EC 5.3.1.9). Catalysed by glucose-6-phosphate isomerase: pgi (LSG25_14510), pgi (LSG25_02740).
  alpha-D-Glucose 6-phosphate <=> D-Fructose 6-phosphate (R13199, EC 5.3.1.9). Catalysed by glucose-6-phosphate isomerase: pgi.
  D-Mannose => D-Mannose 6-phosphate. Protein N(pi)-phospho-L-histidine + D-Mannose <=> Protein histidine + D-Mannose 6-phosphate (R02630, EC 2.7.1.191). Catalysed by mannose PTS system EIIA component: LSG25_01495.

[Other genes on the map]
  tviB (LSG25_19295): Vi polysaccharide biosynthesis UDP-N-acetylglucosamine C-6 dehydrogenase TviB [K02474; EC 1.1.1.136, 1.1.1.-]
  LSG25_14395: polysaccharide biosynthesis protein [K15894; EC 4.2.1.115]
  LSG25_04310: CDP-6-deoxy-delta-3,4-glucoseen reductase [K00523; EC 1.17.1.1]

This pathway is Amino sugar and nucleotide sugar metabolism - Paralcaligenes sp. KSB-10.
KEGG pathway park00520
Class: Metabolism > Glycan biosynthesis and metabolism

[Modules complete in this genome]
  UDP-GlcNAc biosynthesis, prokaryotes, Fru-6P => UDP-GlcNAc (M00909)
  UDP-MurNAc biosynthesis, Fru-6P => UDP-MurNAc (M00995)
  UDP-MurNAc biosynthesis, anhMurNAc => UDP-MurNAc (M00996)
